A KEGG organism pathway
Organism: Saccharothrix syringae (Prokaryotes > Bacteria > Actinomycetota > Saccharothrix)
The steps and any description are KEGG's general ones. This genome's genes are matched to them by orthology.

## Genes
- rpoB (EKG83_44045): DNA-directed RNA polymerase subunit beta [K03043; EC 2.7.7.6]
- EKG83_44040: DNA-directed RNA polymerase subunit beta' [K03046; EC 2.7.7.6]
- EKG83_43830: DNA-directed RNA polymerase subunit alpha [K03040; EC 2.7.7.6]
- EKG83_35895: DNA-directed RNA polymerase subunit omega [K03060; EC 2.7.7.6]

This pathway is RNA polymerase - Saccharothrix syringae.
KEGG pathway ssyi03020
Class: Genetic Information Processing > Transcription
